Cell cycle organisation > mitosis and meiosis > meiotic recombination > meiotic crossover > class I interference-sensitive crossover pathway > MSH4-MSH5 Holliday junction stabilizing heterodimer > component MSH5
Trochodendron aralioides, MapMan bin assignment (PLAZA 5.0)

Identifier: 13.3.5.5.1.2.2
Parent bin: Cell cycle organisation > mitosis and meiosis > meiotic recombination > meiotic crossover > class I interference-sensitive crossover pathway > MSH4-MSH5 Holliday junction stabilizing heterodimer

Genes assigned to this bin (1):
- TAR626G0282
